phytochromobilin biosynthesis

Organism: Oropetium thomaeum
Source: OthomaeumCyc enzyme list, placed on PMN pathways by enzyme name (computationally predicted pathway/genome database)

Identifier: PWY-7170
Pathway class: Cofactor, Carrier, and Vitamin Biosynthesis
Linked pathways: protoheme -> heme b biosynthesis I (aerobic)
Evidence in the reference record: experimental
References: PMID 16428602

Summary (from the reference record of this pathway):
Phytochromes are photoreceptors that respond to red and far-red light in photosynthetic organisms. Phytochromes are dimeric proteins with each monomer covalently attached with a bilin chromophore [PMID 16387836, 20534495]. The plant bilin chromophore (3E)-phytochromobilin is synthesized from heme in the chloroplast. The assembly of phytochrome occurs in the cytoplasm. The committed step in phytochromobilin biosynthesis is catalyzed by heme oxygenase (HO). Although HOs with other regiospecificities were known from bacteria and insects, the Arabidopsis HOs were shown to only produce biliverdin (BV) IXalpha isomer from heme [PMID 19860740]. BV is subsequently reduced in plants to (3Z)- and (3E)-phytochromobilin [PMID 7744741]. It's not clear whether the isomerization of (3Z) to (3E)-phytochromobilin is enzyme catalyzed or spontaneous. Different BV reductases with unique double bond specificities found in different organisms divert BV to distinct end products, such as bilirubin in mammals, phycocyanobilin and phycoerythrobilin in cyanobacteria and red algae, and phytochromobilin in plants and green algae [PMID 11283349].

Reactions in order:
1. protoheme + 3 dioxygen + 6 reduced ferredoxin [iron-sulfur] cluster + 8 H+ => biliverdin-IX-α + Fe2+ + carbon monoxide + 6 oxidized ferredoxin [iron-sulfur] cluster + 3 H2O (EC 1.14.15.20; RXN-17523)
   enzyme: heme oxygenase, encoded by Oropetium_20150105_19752, Oropetium_20150105_17504
2. biliverdin-IX-α + 2 reduced ferredoxin [iron-sulfur] cluster + 2 H+ => (3Z)-phytochromobilin + 2 oxidized ferredoxin [iron-sulfur] cluster (EC 1.3.7.4; 1.3.7.4-RXN)
   enzyme: phytochromobilin:ferredoxin oxidoreductase, encoded by Oropetium_20150105_09942
3. (3Z)-phytochromobilin => (3E)-phytochromobilin (EC 5.2.1; RXN-13968)
   no enzyme is linked to this step in the database

Genes (3): Oropetium_20150105_19752, Oropetium_20150105_17504, Oropetium_20150105_09942
